Organism: Salvia bowleyana
Source: MapMan bin assignment (PLAZA 5.0)

Genes assigned to this bin (1):
- SalBow8G3918

MapMan bin: DNA damage response > nucleotide excision repair (NER) > global genome nucleotide excision repair (GG-NER) > multifunctional centrin (CEN1/2)
Identifier: 14.6.1.1
Parent bin: DNA damage response > nucleotide excision repair (NER) > global genome nucleotide excision repair (GG-NER)
